# Mismatch repair - Thioclava nitratireducens
KEGG pathway thw03430
Organism: Thioclava nitratireducens (Prokaryotes > Bacteria > Alphaproteobacteria > Thioclava)
Derived from the reference map by orthology, which does not show that the pathway is active here.
Class: Genetic Information Processing > Replication and repair

[Genes]
- BMG03_02015: DNA mismatch repair protein MutS [K03555]
- BMG03_18690: DNA mismatch repair protein MutL [K03572]
- BMG03_07980: DNA helicase II [K03657; EC 5.6.2.4]
- BMG03_12865: ATP-dependent DNA helicase [K03657; EC 5.6.2.4]
- BMG03_00800: exodeoxyribonuclease VII small subunit [K03602; EC 3.1.11.6]
- BMG03_14735: single-stranded-DNA-specific exonuclease RecJ [K07462; EC 3.1.-.-]
- BMG03_10690: single-stranded DNA-binding protein [K03111]
- BMG03_15930: DNA polymerase III subunit alpha [K02337; EC 2.7.7.7]
- BMG03_00010: DNA polymerase III subunit beta [K02338; EC 2.7.7.7]
- BMG03_14525: DNA polymerase III subunit gamma/tau [K02343; EC 2.7.7.7]
- BMG03_18745: DNA polymerase III subunit delta [K02340; EC 2.7.7.7]
- BMG03_14845: DNA polymerase III subunit delta' [K02341; EC 2.7.7.7]
- BMG03_01930: DNA polymerase III subunit epsilon [K02342; EC 2.7.7.7]
- BMG03_16650: DNA polymerase III subunit epsilon [K02342; EC 2.7.7.7]
- BMG03_08785: DNA polymerase III subunit chi [K02339; EC 2.7.7.7]
- BMG03_11235: DNA ligase (NAD(+)) LigA [K01972; EC 6.5.1.2]
